Organism: Westerdykella ornata. Proteins placed by automatic annotation (unreviewed entries).

Sub-pathway: IMP from 5-formamido-1-(5-phospho-D-ribosyl)imidazole-4-carboxamide
Step 1 of 1: IMP cyclohydrolase (EC 3.5.4.10); phosphoribosylaminoimidazolecarboxamide formyltransferase (EC 2.1.2.3). Genes: EI97DRAFT_437583 (A0A6A6J5P1)
  IMP + H2O = 5-formamido-1-(5-phospho-D-ribosyl)imidazole-4-carboxamide [RHEA:18445]
  (6R)-10-formyltetrahydrofolate + 5-amino-1-(5-phospho-beta-D-ribosyl)imidazole-4-carboxamide = 5-formamido-1-(5-phospho-D-ribosyl)imidazole-4-carboxamide + (6S)-5,6,7,8-tetrahydrofolate [RHEA:22192]

Sub-pathway: N(2)-formyl-N(1)-(5-phospho-D-ribosyl)glycinamide from N(1)-(5-phospho-D-ribosyl)glycinamide (10-formyl THF route)
Step 1 of 1: phosphoribosylglycinamide formyltransferase 1 (EC 2.1.2.2). Genes: EI97DRAFT_487683 (A0A6A6JNM1)
  N(1)-(5-phospho-beta-D-ribosyl)glycinamide + (6R)-10-formyltetrahydrofolate = N(2)-formyl-N(1)-(5-phospho-beta-D-ribosyl)glycinamide + (6S)-5,6,7,8-tetrahydrofolate + H(+) [RHEA:15053]

Sub-pathway: 5-amino-1-(5-phospho-D-ribosyl)imidazole from N(2)-formyl-N(1)-(5-phospho-D-ribosyl)glycinamide
Step 1 of 2: phosphoribosylformylglycinamidine synthase (EC 6.3.5.3). Genes: EI97DRAFT_429642 (A0A6A6JU06)
  N(2)-formyl-N(1)-(5-phospho-beta-D-ribosyl)glycinamide + L-glutamine + ATP + H2O = 2-formamido-N(1)-(5-O-phospho-beta-D-ribosyl)acetamidine + L-glutamate + ADP + phosphate + H(+) [RHEA:17129]
Step 2 of 2: phosphoribosylformylglycinamidine cyclo-ligase (EC 6.3.3.1). Genes: EI97DRAFT_437030 (A0A6A6J793)
  2-formamido-N(1)-(5-O-phospho-beta-D-ribosyl)acetamidine + ATP = 5-amino-1-(5-phospho-beta-D-ribosyl)imidazole + ADP + phosphate + H(+) [RHEA:23032]

Sub-pathway: 5-amino-1-(5-phospho-D-ribosyl)imidazole-4-carboxylate from 5-amino-1-(5-phospho-D-ribosyl)imidazole (carboxylase route)
Step 1 of 1: phosphoribosylaminoimidazole carboxylase (EC 4.1.1.21). Genes: EI97DRAFT_435532 (A0A6A6JC80)
  5-amino-1-(5-phospho-D-ribosyl)imidazole-4-carboxylate + H(+) = 5-amino-1-(5-phospho-beta-D-ribosyl)imidazole + CO2 [RHEA:10792]

Sub-pathway: 5-amino-1-(5-phospho-D-ribosyl)imidazole-4-carboxamide from 5-amino-1-(5-phospho-D-ribosyl)imidazole-4-carboxylate
Step 2 of 2: adenylosuccinate lyase (EC 4.3.2.2). Genes: EI97DRAFT_502094 (A0A6A6JGP8)
  (2S)-2-[5-amino-1-(5-phospho-beta-D-ribosyl)imidazole-4-carboxamido]succinate = 5-amino-1-(5-phospho-beta-D-ribosyl)imidazole-4-carboxamide + fumarate [RHEA:23920]
  N(6)-(1,2-dicarboxyethyl)-AMP = fumarate + AMP [RHEA:16853]

Not placed at a step:
Member: homoserine kinase (EC 2.7.1.39). Genes: EI97DRAFT_436313 (A0A6A6JD08)
  L-homoserine + ATP = O-phospho-L-homoserine + ADP + H(+) [RHEA:13985]
Other members. Genes: EI97DRAFT_435868 (A0A6A6JCG9), EI97DRAFT_436211 (A0A6A6JDT9)

Pathway: IMP biosynthesis via de novo pathway (purine metabolism) in Westerdykella ornata.
